AGORA2 Bacteroides caecimuris I48: Citric acid cycle
Organism: Bacteroides caecimuris I48
16 reactions and 14 genes.

reaction | equation | compartment | EC | gene rule | PMID
aconitase (half-reaction A, Citrate hydro-lyase) | Citrate <=> cis-Aconitate + H2O | cytosol | 4.2.1.3 | unknown gene and ADH74_RS07760 | -
aconitase (half-reaction B, Isocitrate hydro-lyase) | cis-Aconitate + H2O <=> Isocitrate | cytosol | 4.2.1.3 | ADH74_RS07760 and unknown gene | -
isocitrate dehydrogenase NAD | Isocitrate + NAD+ <=> 2-Oxoglutarate + CO2 + NADH | cytosol | 1.1.1.41 | - | -
isocitrate dehydrogenase (NADP) | Isocitrate + NADP+ <=> 2-Oxoglutarate + CO2 + NADPH | cytosol | 1.1.1.42 | - | -
2-oxoglutarate synthase (rev) | CO2 + Reduced ferredoxin + Succinyl-CoA <=> 2-Oxoglutarate + CoA + Oxidized ferredoxin + H+ | cytosol | 1.2.7.3 | (ADH74_RS09825 or ADH74_RS02005) or ADH74_RS09840 or (ADH74_RS09835 or ADH74_RS02000) or ADH74_RS09820 | -
Oxaloacetate synthase, reversible | Citrate + CoA + H+ <=> Acetyl-CoA + H2O + Oxaloacetate | cytosol | 2.3.3.1, 2.3.3.3, 4.1.3.7 | ADH74_RS07750 | -
Malate Dehydrogenase | L-malate + NAD+ <=> H+ + NADH + Oxaloacetate | cytosol | 1.1.1.299, 1.1.1.37 | ADH74_RS15280 or ADH74_RS19165 | -
phosphoenolpyruvate carboxykinase | ATP + Oxaloacetate <=> ADP + CO2 + Phosphoenolpyruvate | cytosol | 4.1.1.49 | ADH74_RS02670 | -
succinate dehyrdogenase | FADH2 + Ubiquinone-8 <=> FAD + Ubiquinol-8 | cytosol | 1.3.99.1 | ADH74_RS01530 and ADH74_RS01535 | -
fumarate reductase | Fumarate + Menaquinol 8 => Menaquinone 8 + Succinate | cytosol | 1.3.99.1 | ADH74_RS01535 or (ADH74_RS01530 and ADH74_RS01535) | -
succinate dehydrogenase | FAD + Succinate <=> FADH2 + Fumarate | cytosol | 1.3.5.2 | ADH74_RS01530 and ADH74_RS01535 and unknown gene | -
fumarate reductase | 2-Demethylmenaquinol 8 + Fumarate => 2-Demethylmenaquinone 8 + Succinate | cytosol | 1.3.99.1 | ADH74_RS01535 or (ADH74_RS01535 and ADH74_RS01530) | -
succinate dehydrogenase (irreversible) | Ubiquinone-8 + Succinate => Fumarate + Ubiquinol-8 | cytosol | 1.3.5.2 | ADH74_RS01535 or (ADH74_RS01535 and ADH74_RS01530) | -
fumarate reductase | Fumarate + Ubiquinol-8 => Ubiquinone-8 + Succinate | cytosol | 1.3.99.1 | - | -
succinyl-CoA synthetase (ADP-forming) | ATP + CoA + Succinate <=> ADP + phosphate + Succinyl-CoA | cytosol | 6.2.1.5 | - | -
Fumarase | Fumarate + H2O <=> L-malate | cytosol | 4.2.1.2 | ADH74_RS08530 | -